Pathway: Sphingolipid metabolism - Streptomyces griseoincarnatus
KEGG pathway sgro00600
Organism: Streptomyces griseoincarnatus (Prokaryotes > Bacteria > Actinomycetota > Streptomyces)
The steps and any description are KEGG's general ones. This genome's genes are matched to them by orthology.
Class: Metabolism > Lipid metabolism

Reactions
  N-Acylsphingosine => Sphingosine. N-Acylsphingosine + H2O <=> Fatty acid + Sphingosine (R01494, EC 3.5.1.23). Catalysed by neutral ceramidase: UBV09_26695.
  Dihydroceramide => Sphinganine. Dihydroceramide + H2O <=> Fatty acid + Sphinganine (R06518, EC 3.5.1.23). Catalysed by neutral ceramidase: UBV09_26695.
  Phytoceramide => Phytosphingosine. Phytoceramide + H2O <=> Fatty acid + Phytosphingosine (R06528, EC 3.5.1.23). Catalysed by neutral ceramidase: UBV09_26695.
  Digalactosylceramide => Galactosylceramide. Digalactosylceramide + H2O <=> Galactosylceramide + D-Galactose (R04019, EC 3.2.1.22). Catalysed by alpha-galactosidase: UBV09_27965, UBV09_31970.
  Lactosylceramide => Glucosylceramide. Lactosylceramide + H2O <=> Glucosylceramide + D-Galactose (R03355, EC 3.2.1.23). Catalysed by beta-galactosidase: UBV09_28285.
  Gangliotriaosylceramide-II3 sulfate => Lactosylceramide sulfate. Gangliotriaosylceramide-II3 sulfate + H2O <=> Lactosylceramide sulfate + N-Acetyl-D-galactosamine (R12963, EC 3.2.1.52). Catalysed by hexosaminidase: UBV09_12930, UBV09_21020.
  Globoside => alpha-D-Galactosyl-(1->4)-beta-D-galactosyl-(1->4)-beta-D-glucosyl-(1<->1)-ceramide. alpha-D-Galactosyl-(1->4)-beta-D-galactosyl-(1->4)-beta-D-glucosyl-(1<->1)-ceramide + N-Acetyl-D-galactosamine <=> Globoside + H2O (R04184, EC 3.2.1.52). Catalysed by hexosaminidase: UBV09_12930, UBV09_21020.
  alpha-D-Galactosyl-(1->4)-beta-D-galactosyl-(1->4)-beta-D-glucosyl-(1<->1)-ceramide => Lactosylceramide. alpha-D-Galactosyl-(1->4)-beta-D-galactosyl-(1->4)-beta-D-glucosyl-(1<->1)-ceramide + H2O <=> D-Galactose + Lactosylceramide (R03618, EC 3.2.1.22). Catalysed by alpha-galactosidase: UBV09_27965, UBV09_31970.
  N-Acetyl-D-galactosaminyl-(N-acetylneuraminyl)-D-galactosyl-D-glucosylceramide => GM3. N-Acetyl-D-galactosaminyl-(N-acetylneuraminyl)-D-galactosyl-D-glucosylceramide + H2O <=> GM3 + N-Acetyl-D-galactosamine (R04586, EC 3.2.1.52). Catalysed by hexosaminidase: UBV09_12930, UBV09_21020.
  GA2 => Lactosylceramide. GA2 + H2O <=> Lactosylceramide + N-Acetyl-D-galactosamine (R03492, EC 3.2.1.52). Catalysed by hexosaminidase: UBV09_12930, UBV09_21020.
